AGORA2 Methyloversatilis universalis EHg5: Valine, leucine, and isoleucine metabolism
Organism: Methyloversatilis universalis EHg5
34 reactions and 40 genes.
Reactions are grouped by the subsystem they have in other AGORA2 strains.

1. acyl-CoA dehydrogenase (Isobutiryl-CoA) (ACOADH2), EC 1.3.8.1
   2 isobutyryl-CoA(4-) + O2 → 2 2-Methylprop-2-enoyl-CoA + 2 H2O  (cytoplasm)
   Genes: METUNV2_RS0103495 or METUNV2_RS0110675
   MetaNetX MNXR428

2. L-2-aminohexanedioate:L-cysteine:L-valine ligase (AMP-forming, valine-inverting) (AHCVL)
   L-2-aminoadipate(1-) + 3 ATP + L-cysteine + H2O + L-valine ⇌ 3 AMP + delta(L-2-Aminoadipyl)-L-cysteinyl-D-valine + 3 H+ + 3 Diphosphate  (cytoplasm)
   Genes: WP_018230873.1

3. dihydroxy-acid dehydratase (2,3-dihydroxy-3-methylbutanoate) (DHAD1), EC 4.2.1.9
   (R)-2,3-Dihydroxy-3-methylbutanoate → 3-methyl-2-oxobutanoate + H2O  (cytoplasm)
   Genes: 999628.3.409.peg
   MetaNetX MNXR68691

4. 3-methyl-2-oxobutanoate synthase (3MOBS), EC 2.3.3.13, 4.1.3.12
   3-Carboxy-3-hydroxy-4-methylpentanoate + CoA + H+ ⇌ 3-methyl-2-oxobutanoate + Acetyl-CoA + H2O  (cytoplasm)
   Genes: 999628.3.2788.peg or 999628.3.3158.peg
   MetaNetX MNXR3135

5. Valine Transaminase (VALTA), EC 2.6.1.42, 2.6.1.6
   2-Oxoglutarate + L-valine ⇌ 3-methyl-2-oxobutanoate + L-glutamate  (cytoplasm)
   Genes: 999628.3.955_18.peg
   KEGG R01214; MetaNetX MNXR96230

6. Isoleucine Transaminase (ILETA), EC 2.6.1.42
   2-Oxoglutarate + L-isoleucine ⇌ 3-methyl-2-oxopentanoate + L-glutamate  (cytoplasm)
   Genes: 999628.3.955_18.peg
   Rhea 24804; KEGG R02199; MetaNetX MNXR96228

7. 2-oxoisovalerate dehydrogenase (acylating; 3-methyl-2-oxopentanoate) (OIVD3), EC 1.2.1.25
   3-methyl-2-oxopentanoate + CoA + NAD+ → 2-methylbutanoyl-CoA(4-) + CO2 + NADH  (cytoplasm)
   MetaNetX MNXR79602

8. (S)-2-methylbutanoyl-CoA:oxygen 2,3-oxidoreductase (ACOAD20), EC 1.3.8.1
   2 2-methylbutanoyl-CoA(4-) + O2 → 2 2-methylcrotonoyl-CoA(4-) + 2 H2O  (cytoplasm)
   Genes: METUNV2_RS0110675 or METUNV2_RS0103495
   MetaNetX MNXR79601

9. Leucine Transaminase (LEUTA), EC 2.6.1.42, 2.6.1.6, 2.6.1.67
   2-Oxoglutarate + L-leucine ⇌ 4-methyl-2-oxopentanoate + L-glutamate  (cytoplasm)
   Genes: 999628.3.955_18.peg
   Rhea 18324; KEGG R01090; MetaNetX MNXR96229

10. 2-oxoisovalerate dehydrogenase (acylating; 4-methyl-2-oxopentaoate) (OIVD1r), EC 1.2.1.25
   4-methyl-2-oxopentanoate + CoA + NAD+ ⇌ CO2 + Isovaleryl-CoA + NADH  (cytoplasm)
   MetaNetX MNXR3955

11. 3 hydroxyisobutyrate dehydrogenase (HIBD), EC 1.1.1.31
   3-hydroxy-2-methylpropanoate + NAD+ → 2-methyl-3-oxopropanoate + H+ + NADH  (cytoplasm)
   Genes: WP_018228123.1 or METUNV2_RS0116315 or METUNV2_RS0103520 or METUNV2_RS0103505 or METUNV2_RS0107690
   MetaNetX MNXR2960

12. methylmalonate-semialdehyde dehydrogenase (MMSAD1), EC 1.2.1.27
   2-methyl-3-oxopropanoate + CoA + NAD+ → CO2 + NADH + Propanoyl-CoA  (cytoplasm)
   Genes: METUNV2_RS0104445
   MetaNetX MNXR3609

13. (2R,3S)-3-methylmalate:NAD+ oxidoreductase (IPMD2)
   D-erythro-3-Methylmalate + NAD+ → 2-Oxobutanoate + CO2 + NADH  (cytoplasm)
   Genes: 999628.3.2622.peg

14. (S)-2-Aceto-2-hydroxybutanoate pyruvate-lyase (carboxylating) (ACHBPL), EC 2.2.1.6
   2-Oxobutanoate + Hydroxy ethyl Thiamin diphosphate ⇌ (S)-2-Aceto-2-hydroxybutanoate + Thiamine diphosphate  (cytoplasm)
   Genes: 999628.3.2791_7.peg or 999628.3.2792_6.peg
   MetaNetX MNXR79679

15. (S)-2-Aceto-2-hydroxybutanoate isomerase (2AHBUTI), EC 1.1.1.86, 5.4.99.3
   (S)-2-Aceto-2-hydroxybutanoate ⇌ (R)-3-Hydroxy-3-methyl-2-oxopentanoate  (cytoplasm)
   Genes: WP_018230173.1 or METUNV2_RS0114390 or METUNV2_RS0114390 or WP_018230173.1
   MetaNetX MNXR76597

16. (R)-2,3-Dihydroxy-3-methylpentanoate:NADP+ oxidoreductase (23DHMPO), EC 1.1.1.86
   (R)-2,3-Dihydroxy-3-methylpentanoate + NADP+ ⇌ (R)-3-Hydroxy-3-methyl-2-oxopentanoate + H+ + NADPH  (cytoplasm)
   Genes: METUNV2_RS0114390 or WP_018230173.1 or WP_018230173.1 or METUNV2_RS0114390
   MetaNetX MNXR83171

17. ketol-acid reductoisomerase (2-Acetolactate) (KARA2), EC 1.1.1.86
   (S)-2-Aceto-2-hydroxybutanoate + H+ + NADPH ⇌ (R)-2,3-Dihydroxy-3-methylpentanoate + NADP+  (cytoplasm)
   Genes: 999628.3.2790.peg

18. Dihydroxy-acid dehydratase (2,3-dihydroxy-3-methylpentanoate) (DHAD2), EC 4.2.1.9
   (R)-2,3-Dihydroxy-3-methylpentanoate → 3-methyl-2-oxopentanoate + H2O  (cytoplasm)
   Genes: 999628.3.409.peg
   MetaNetX MNXR79704

19. pyruvatethiamin diphosphate acetaldehydetransferase (ACLS_a), EC 2.2.1.6
   H+ + Pyruvate + Thiamine diphosphate → CO2 + Hydroxy ethyl Thiamin diphosphate  (cytoplasm)
   Genes: ((METUNV2_RS0114395 or WP_018230174.1) and METUNV2_RS0114400) or METUNV2_RS0114850
   MetaNetX MNXR73600

20. 2-Acetolactate pyruvate-lyase (carboxylating) (ACLS_b), EC 2.2.1.6
   (S)-2-Acetolactate + Thiamine diphosphate ⇌ Hydroxy ethyl Thiamin diphosphate + Pyruvate  (cytoplasm)
   Genes: 999628.3.2791_7.peg or 999628.3.2792_6.peg
   MetaNetX MNXR70454

21. Lipoamide synthase (LPAMS), EC 1.2.4.1
   S-Acetyldihydrolipoamide + Thiamine diphosphate → Hydroxy ethyl Thiamin diphosphate + lipoamide  (cytoplasm)
   Genes: METUNV2_RS0114850
   MetaNetX MNXR79609

22. 3-isopropylmalate dehydrogenase (EC 1.1.1.85) (IPMDr)
   3-Carboxy-2-hydroxy-4-methylpentanoate + NAD+ ⇌ 3-Carboxy-4-methyl-2-oxopentanoate + H+ + NADH  (cytoplasm)
   Genes: 999628.3.2622.peg
   MetaNetX MNXR3132

23. 2-Oxo-4-methyl-3-carboxypentanoate decarboxylation (OMCDC), EC 1.1.1.85
   3-Carboxy-4-methyl-2-oxopentanoate + H+ → 4-methyl-2-oxopentanoate + CO2  (cytoplasm)
   MetaNetX MNXR3962

24. 3-isopropylmalate dehydratase (IPPMIa), EC 4.2.1.33
   3-Carboxy-2-hydroxy-4-methylpentanoate ⇌ 2-Isopropylmaleate + H2O  (cytoplasm)
   Genes: 999628.3.169_15.peg or 999628.3.170_16.peg or 999628.3.2623_16.peg or 999628.3.2625_15.peg
   MetaNetX MNXR3134

25. 2-isopropylmalate hydratase (IPPMIb), EC 4.2.1.33
   2-Isopropylmaleate + H2O ⇌ 3-Carboxy-3-hydroxy-4-methylpentanoate  (cytoplasm)
   Genes: 999628.3.169_15.peg or 999628.3.170_16.peg or 999628.3.2623_16.peg or 999628.3.2625_15.peg
   MetaNetX MNXR3133

26. ketol-acid reductoisomerase (2,3-dihydroxy-3-methylbutanoate) (KARA1), EC 1.1.1.86
   (R)-2,3-Dihydroxy-3-methylbutanoate + NADP+ ⇌ (S)-2-Acetolactate + H+ + NADPH  (cytoplasm)
   Genes: 999628.3.2790.peg
   MetaNetX MNXR69294

27. (S)-2-Acetolactate isomerase (ALACI), EC 5.4.99.3, 1.1.1.86
   (S)-2-Acetolactate ⇌ 2-Oxo-3-hydroxyisovalerate  (cytoplasm)
   Genes: 999628.3.2790.peg
   MetaNetX MNXR74397

28. ketol-acid reductoisomerase (2,3-dihydroxy-3-methylbutanoate) (KARA3), EC 1.1.1.86
   (R)-2,3-Dihydroxy-3-methylbutanoate + NADP+ ⇌ 2-Oxo-3-hydroxyisovalerate + H+ + NADPH  (cytoplasm)
   Genes: 999628.3.2790.peg
   MetaNetX MNXR74267

29. 2-Methylacetyl-CoA thiolase (MACCOAT), EC 2.3.1.16
   2-methylacetoacetyl-CoA(4-) + CoA → Acetyl-CoA + Propanoyl-CoA  (cytoplasm)
   Genes: METUNV2_RS0103525 or WP_018229848.1 or METUNV2_RS0110560 or METUNV2_RS0112710 or METUNV2_RS0103500
   MetaNetX MNXR342

30. (S)-3-Hydroxy-3-methylglutaryl-CoA hydro-lyase (MGCOAH), EC 4.2.1.18
   Hydroxymethylglutaryl-CoA ⇌ trans-3-methylglutaconyl-CoA(5-) + H2O  (cytoplasm)
   Genes: METUNV2_RS0118510 or METUNV2_RS0118510
   MetaNetX MNXR3519

31. (2R,3S)-2-methylmalyl-CoA hydro-lyase (2-methylfumaryl-CoA-forming) (MMCOAHL)
   L-erythro-3-Methylmalyl-CoA ⇌ H2O + H+ + Mesaconyl-CoA  (cytoplasm)
   Genes: WP_018228120.1 or METUNV2_RS0103505 or METUNV2_RS0116315 or METUNV2_RS0116310 or METUNV2_RS0103520 or METUNV2_RS0107690 or METUNV2_RS0103530

32. methylmalonate-semialdehyde dehydrogenase (malonic semialdehyde) (MMSAD3), EC 1.2.1.27
   CoA + 3-oxopropanoate + NAD+ → Acetyl-CoA + CO2 + NADH  (cytoplasm)
   Genes: METUNV2_RS0104445
   MetaNetX MNXR3607

33. 3-oxoacid CoA-transferase (Succinyl-CoA: acetoacetate) (OCOAT1), EC 2.8.3.5
   Acetoacetate + Succinyl-CoA → Acetoacetyl-CoA + Succinate  (cytoplasm)
   Genes: METUNV2_RS0110625 or METUNV2_RS0110630

34. L-Valine carboxy-lyase (VALCL)
   H+ + L-valine ⇌ CO2 + Isobutylamine  (cytoplasm)
   Genes: WP_018230771.1 or METUNV2_RS0117500

Genes: METUNV2_RS0114390, WP_018230173.1, 999628.3.2788.peg, 999628.3.3158.peg, 999628.3.2791_7.peg, 999628.3.2792_6.peg, METUNV2_RS0114395, WP_018230174.1, METUNV2_RS0114400, METUNV2_RS0114850, METUNV2_RS0110675, METUNV2_RS0103495, WP_018230873.1, 999628.3.2790.peg, 999628.3.409.peg, WP_018228123.1, METUNV2_RS0116315, METUNV2_RS0103520, METUNV2_RS0103505, METUNV2_RS0107690, 999628.3.955_18.peg, 999628.3.2622.peg, 999628.3.169_15.peg, 999628.3.170_16.peg, 999628.3.2623_16.peg, 999628.3.2625_15.peg, METUNV2_RS0103525, WP_018229848.1, METUNV2_RS0110560, METUNV2_RS0112710, METUNV2_RS0103500, METUNV2_RS0118510, WP_018228120.1, METUNV2_RS0116310, METUNV2_RS0103530, METUNV2_RS0104445, METUNV2_RS0110625, METUNV2_RS0110630, WP_018230771.1, METUNV2_RS0117500